Other types of O-glycan biosynthesis - Corynebacterium singulare
KEGG pathway csx00514
Organism: Corynebacterium singulare (Prokaryotes > Bacteria > Actinomycetota > Corynebacterium)
The steps and any description are KEGG's general ones. This genome's genes are matched to them by orthology.
Class: Metabolism > Glycan biosynthesis and metabolism

[Reactions]
- Dolichyl phosphate D-mannose + [Protein]-L-serine <=> Dolichyl phosphate + G13027 (R07620, EC 2.4.1.109). Catalysed by dolichyl-phosphate-mannose-protein mannosyltransferase: pmt (CSING_04705).
